# Cell cycle organisation > cytokinesis > preprophase microtubule organization > microtubule orientation regulator (CLASP)

Organism: Medicago truncatula
Source: MapMan bin assignment (PLAZA 5.0)

Genes assigned to this bin (2):
- Medtr1g069165
- Medtr7g099480

Identifier: 13.4.1.4
Parent bin: Cell cycle organisation > cytokinesis > preprophase microtubule organization
